One subsystem of Chlorella Ohadii GEM (fayazsoleymani/c_ohadii_GEM), a genome-scale metabolic model of Chlorella ohadii: 6 reactions and 14 genes.

- ATP + 3-phospho-D-glycerate -> 3-phospho-D-glyceroyl phosphate + ADP in the chloroplast. phosphoglycerate kinase;3-phosphoglycerate kinase (EC 2.7.2.3), encoded by KAI7841103.1 or KAI7844575.1.
- NADH + H+ + pyruvate -> (R)-lactate + NAD+ in the cytoplasm. D-lactate dehydrogenase (EC 1.1.1.28), encoded by KAI7837215.1 or KAI7837592.1 or KAI7839859.1.
- D-glyceraldehyde 3-phosphate + phosphate + NAD+ -> H+ + NADH + 3-phospho-D-glyceroyl phosphate in the chloroplast. glyceraldehyde-3-phosphate dehydrogenase;NAD-dependent glyceraldehyde-3-phosphate dehydrogenase;glyceraldehyde 3-phosphate dehydrogenase;NAD+-dependent glyceraldehyde-3-phosphate dehydrogenase_chloroplast (EC 1.2.1.12), encoded by KAI7835402.1 or KAI7839438.1 or KAI7837751.1 or KAI7835403.1.
- phosphoenolpyruvate + H2O -> 2-phospho-D-glycerate in the cytoplasm. phosphoglycerate enolase;phosphopyruvate hydratase (EC 4.2.1.11), encoded by KAI7836164.1.
- 2-phospho-D-glycerate -> 3-phospho-D-glycerate in the cytoplasm. 2,3-bisphosphoglycerate-independent phosphoglycerate mutase;2,3-bisphosphoglycerate-dependent phosphoglycerate mutase;cofactor-independent phosphoglycerate mutase (EC 5.4.2.12), encoded by KAI7842857.1 or KAI7837955.1 or KAI7845742.1.
- D-glyceraldehyde 3-phosphate + beta-D-fructofuranose 6-phosphate -> D-xylulose 5-phosphate + D-erythrose 4-phosphate in the chloroplast. D-fructose 6-phosphate:D-glyceraldehyde-3-phosphate glycolaldehydetransferase;transketolase (EC 2.2.1.1), encoded by KAI7835555.1.

Subsystem: superpathway of glucose and xylose degradation